Organism: Allium sativum
Source: MapMan bin assignment (PLAZA 5.0)

Genes assigned to this bin (25):
Asa5G00534, Asa2G01514, Asa7G03113, Asa2G01520, Asa4G01660, Asa4G01092, Asa2G02180, Asa3G00386, Asa6G05075, Asa2G01524, Asa2G01519, Asa3G03751, Asa2G01525, Asa3G03754, Asa1G01158, Asa2G05881, Asa2G01378, Asa2G01523, Asa7G03114, Asa3G01959, Asa2G01526, Asa2G01518, Asa8G03337, Asa2G05880, Asa1G01167

MapMan bin: Phytohormone action > auxin > perception and signal transduction > transcriptional repressor (IAA/AUX)
Identifier: 11.2.2.2
Parent bin: Phytohormone action > auxin > perception and signal transduction
